A KEGG organism pathway
Organism: Acinetobacter sp. BHS4 (Prokaryotes > Bacteria > other Gammaproteobacteria > Acinetobacter)
The steps and any description are KEGG's general ones. This genome's genes are matched to them by orthology.

Reaction sequence 1:
1) L-Serine <=> O-Acetyl-L-serine. L-Serine + Acetyl-CoA <=> O-Acetyl-L-serine + CoA (R00586, EC 2.3.1.30). Catalysed by serine O-acetyltransferase: cysE (KIP84_10170), KIP84_10440.
2) O-Acetyl-L-serine + Hydrogen sulfide => L-Cysteine. O-Acetyl-L-serine + Hydrogen sulfide <=> L-Cysteine + Acetate (R00897, EC 2.5.1.47). Catalysed by cysteine synthase: cysK (KIP84_17650).

Reaction sequence 2 (genes listed for only part of it):
1) L-Aspartate => 4-Phospho-L-aspartate. ATP + L-Aspartate <=> ADP + 4-Phospho-L-aspartate (R00480, EC 2.7.2.4). Catalysed by aspartate kinase: KIP84_12725.
2) 4-Phospho-L-aspartate => L-Aspartate 4-semialdehyde. L-Aspartate 4-semialdehyde + Orthophosphate + NADP+ <=> 4-Phospho-L-aspartate + NADPH + H+ (R02291, EC 1.2.1.11). Catalysed by aspartate-semialdehyde dehydrogenase: asd (KIP84_16430).
3) L-Aspartate 4-semialdehyde <=> L-Homoserine. L-Homoserine + NAD+ <=> L-Aspartate 4-semialdehyde + NADH + H+ (R01773, EC 1.1.1.3). Catalysed by homoserine dehydrogenase: KIP84_09040, KIP84_17395. Alternatively: L-Homoserine + NADP+ <=> L-Aspartate 4-semialdehyde + NADPH + H+ (R01775, EC 1.1.1.3). Catalysed by homoserine dehydrogenase: KIP84_09040, KIP84_17395.
4) L-Homoserine <=> O-Succinyl-L-homoserine. Succinyl-CoA + L-Homoserine <=> CoA + O-Succinyl-L-homoserine (R01777, EC 2.3.1.46). Catalysed by homoserine O-acetyltransferase/O-succinyltransferase: KIP84_16205.
5) O-Succinyl-L-homoserine => L-Cystathionine. Reaction R03260. No gene is listed for this step.
6) From the product of step 3: L-Homoserine => O-Phospho-L-homoserine. Reaction R01771. No gene is listed for this step.
7) O-Phospho-L-homoserine => L-Cystathionine. Reaction R13363. No gene is listed for this step.
8) L-Cystathionine => L-Homocysteine. L-Cystathionine + H2O <=> L-Homocysteine + Ammonia + Pyruvate (R01286, EC 4.4.1.13). Catalysed by cysteine-S-conjugate beta-lyase: KIP84_02185.
9) L-Homocysteine => L-Methionine. 5-Methyltetrahydrofolate + L-Homocysteine <=> Tetrahydrofolate + L-Methionine (R00946, EC 2.1.1.13). Catalysed by 5-methyltetrahydrofolate--homocysteine methyltransferase: metH (KIP84_13635). Alternatively: 5-Methyltetrahydropteroyltri-L-glutamate + L-Homocysteine <=> Tetrahydropteroyltri-L-glutamate + L-Methionine (R04405, EC 2.1.1.14). Catalysed by 5-methyltetrahydropteroyltriglutamate--homocysteine methyltransferase: KIP84_14885.

Reaction sequence 3 (genes listed for only part of it):
1) L-Methionine => S-Adenosyl-L-methionine. Orthophosphate + Diphosphate + S-Adenosyl-L-methionine <=> ATP + L-Methionine + H2O (R00177, EC 2.5.1.6). Catalysed by S-adenosylmethionine synthetase: metK (KIP84_09855).
2) S-Adenosyl-L-methionine => S-Adenosyl-L-homocysteine. Reaction R04858. No gene is listed for this step.
3) S-Adenosyl-L-homocysteine => L-Homocysteine. S-Adenosyl-L-homocysteine + H2O <=> Adenosine + L-Homocysteine (R00192, EC 3.13.2.1). Catalysed by adenosylhomocysteinase: ahcY (KIP84_05590).
4) L-Serine + L-Homocysteine => L-Cystathionine. Reaction R01290. No gene is listed for this step.

Further reactions:
* 5'-Methylthioadenosine => 5-Methylthio-D-ribose. 5'-Methylthioadenosine + H2O <=> Adenine + 5-Methylthio-D-ribose (R01401, EC 3.2.2.9). Catalysed by adenosylhomocysteine nucleosidase: KIP84_14635, KIP84_18445.
* 5'-Methylthioadenosine => S-Methyl-5-thio-D-ribose 1-phosphate. 5'-Methylthioadenosine + Orthophosphate <=> Adenine + S-Methyl-5-thio-D-ribose 1-phosphate (R01402, EC 2.4.2.28). Catalysed by purine-nucleoside/S-methyl-5'-thioadenosine phosphorylase / adenosine deaminase: pgeF (KIP84_14340).
* 4-Methylthio-2-oxobutanoic acid => L-Methionine. 4-Methylthio-2-oxobutanoic acid + L-Glutamate <=> L-Methionine + 2-Oxoglutarate (R07396, EC 2.6.1.57). Catalysed by aromatic-amino-acid transaminase: KIP84_18190.
* S-Adenosyl-L-homocysteine => S-Ribosyl-L-homocysteine. S-Adenosyl-L-homocysteine + H2O <=> S-Ribosyl-L-homocysteine + Adenine (R00194, EC 3.2.2.9). Catalysed by adenosylhomocysteine nucleosidase: KIP84_14635, KIP84_18445.
* Methanethiol => L-Methionine. O-Acetyl-L-homoserine + Methanethiol <=> L-Methionine + Acetate (R00651, EC 2.5.1.49). Catalysed by O-acetylhomoserine (thiol)-lyase: KIP84_01430.
* S-Adenosyl-L-methionine => N-Acyl-L-homoserine lactone + 5'-Methylthioadenosine. Acyl-[acyl-carrier protein] + S-Adenosyl-L-methionine <=> Acyl-carrier protein + 5'-Methylthioadenosine + N-Acyl-L-homoserine lactone (R08940, EC 2.3.1.184). Catalysed by acyl homoserine lactone synthase: abaI (KIP84_17980).
* L-Homoserine => O-Acetyl-L-homoserine. Acetyl-CoA + L-Homoserine <=> CoA + O-Acetyl-L-homoserine (R01776, EC 2.3.1.31). Catalysed by homoserine O-acetyltransferase/O-succinyltransferase: KIP84_16205.
* O-Acetyl-L-homoserine => L-Homocysteine. O-Acetyl-L-homoserine + Hydrogen sulfide <=> L-Homocysteine + Acetate (R01287, EC 2.5.1.49). Catalysed by O-acetylhomoserine (thiol)-lyase: KIP84_01430.
* O-Acetyl-L-homoserine => L-Homocysteine. O-Acetyl-L-homoserine + Thiosulfate + Thioredoxin + H+ <=> L-Homocysteine + Sulfite + Thioredoxin disulfide + Acetate (R02026). Catalysed by O-acetylhomoserine (thiol)-lyase: KIP84_01430.
* 2-Oxobutanoate <=> (S)-2-Aminobutanoate. (S)-2-Aminobutanoate + 2-Oxoglutarate <=> 2-Oxobutanoate + L-Glutamate (R10991, EC 2.6.1.42). Catalysed by branched-chain amino acid aminotransferase: KIP84_02895.
* (S)-2-Aminobutanoate => gamma-L-Glutamyl-L-2-aminobutyrate. ATP + L-Glutamate + (S)-2-Aminobutanoate <=> ADP + Orthophosphate + gamma-L-Glutamyl-L-2-aminobutyrate (R10993, EC 6.3.2.2). Catalysed by glutamate---cysteine ligase: gshA (KIP84_00580).
* O-Succinyl-L-homoserine => L-Homocysteine. O-Succinyl-L-homoserine + Hydrogen sulfide <=> L-Homocysteine + Succinate (R01288, EC 2.5.1.-). Catalysed by O-succinylhomoserine sulfhydrylase: KIP84_09205.
* L-Cysteine <=> Pyruvate. L-Cysteine + H2O <=> Hydrogen sulfide + Pyruvate + Ammonia (R00782, EC 4.4.1.13). Catalysed by cysteine-S-conjugate beta-lyase: KIP84_02185.
* 3-Sulfino-L-alanine <=> L-Alanine + Sulfur dioxide (R00863, EC 4.1.1.12). Catalysed by aspartate 4-decarboxylase: KIP84_06155.
* 3-Sulfino-L-alanine => 3-Sulfinylpyruvate. 3-Sulfino-L-alanine + 2-Oxoglutarate <=> 3-Sulfinylpyruvate + L-Glutamate (R02619, EC 2.6.1.1). Catalysed by aspartate aminotransferase: KIP84_04870.
* Mercaptopyruvate => Pyruvate. Mercaptopyruvate + Thioredoxin <=> Hydrogen sulfide + Pyruvate + Thioredoxin disulfide (R03105, EC 2.8.1.2). Catalysed by thiosulfate/3-mercaptopyruvate sulfurtransferase: KIP84_00505.
* L-Cysteine <=> Mercaptopyruvate. L-Cysteine + 2-Oxoglutarate <=> Mercaptopyruvate + Glutamate (R00896, EC 2.6.1.1). Catalysed by aspartate aminotransferase: KIP84_04870.
* L-Cysteate <=> 3-Sulfopyruvate. L-Cysteate + 2-Oxoglutarate <=> 3-Sulfopyruvate + L-Glutamate (R02433, EC 2.6.1.1). Catalysed by aspartate aminotransferase: KIP84_04870.
* L-Cysteine <=> D-Cysteine (R00903, EC 5.1.1.10). Catalysed by amino-acid racemase: KIP84_06260; amino-acid racemase: alr (KIP84_10805).
* L-Cystine => Thiocysteine. L-Cystine + H2O <=> Pyruvate + Ammonia + Thiocysteine (R02408, EC 4.4.1.13). Catalysed by cysteine-S-conjugate beta-lyase: KIP84_02185.
* L-Serine => Dehydroalanine. L-Serine <=> Dehydroalanine + H2O (R00590, EC 4.3.1.17). Catalysed by L-serine dehydratase: KIP84_10950.
* O-Phospho-L-serine <=> 3-Phosphonooxypyruvate. O-Phospho-L-serine + 2-Oxoglutarate <=> 3-Phosphonooxypyruvate + L-Glutamate (R04173, EC 2.6.1.52). Catalysed by phosphoserine aminotransferase: serC (KIP84_04500).
* 3-Phosphonooxypyruvate <=> 3-Phospho-D-glycerate. 3-Phospho-D-glycerate + NAD+ <=> 3-Phosphonooxypyruvate + NADH + H+ (R01513, EC 1.1.1.95). Catalysed by D-3-phosphoglycerate dehydrogenase / 2-oxoglutarate reductase: serA (KIP84_01810), KIP84_08415.
* O-Phospho-L-serine => L-Cysteine. O-Phospho-L-serine + Hydrogen sulfide <=> L-Cysteine + Orthophosphate (R07274, EC 2.5.1.47). Catalysed by cysteine synthase: cysK.
* O-Acetyl-L-serine => S-Sulfo-L-cysteine. O-Acetyl-L-serine + Thiosulfate <=> S-Sulfo-L-cysteine + Acetate (R03132, EC 2.5.1.144). Catalysed by S-sulfo-L-cysteine synthase (O-acetyl-L-serine-dependent): cysM (KIP84_15535).
* (2R)-3-Sulfolactate <=> 3-Sulfopyruvate. (2R)-3-Sulfolactate + NAD+ <=> 3-Sulfopyruvate + NADH + H+ (R07136, EC 1.1.1.37). Catalysed by malate dehydrogenase: KIP84_02495.

Name of this pathway: Cysteine and methionine metabolism - Acinetobacter sp. BHS4
KEGG pathway acie00270
Class: Metabolism > Amino acid metabolism

Cysteine and methionine are sulfur-containing amino acids. Cysteine is synthesized from serine through different pathways in different organism groups. In bacteria and plants, cysteine is converted from serine (via acetylserine) by transfer of hydrogen sulfide. In animals, methionine-derived homocysteine is used as sulfur source and its condensation product with serine (cystathionine) is converted to cysteine. Cysteine is metabolized to pyruvate in multiple routes. Methionine is an essential amino acid, which animals cannot synthesize. In bacteria and plants, methionine is synthesized from aspartate. S-Adenosylmethionine (SAM), synthesized from methionine and ATP, is a methyl group donor in many important transfer reactions including DNA methylation for regulation of gene expression. SAM may also be used to regenerate methionine in the methionine salvage pathway.

Modules complete in this genome:
* Cysteine biosynthesis, serine => cysteine (M00021)
